MapMan bin: Vesicle trafficking > exocytic trafficking > secretory vesicle trafficking > ECHIDNA-YIP trafficking complex > component ECHIDNA
Species: Chenopodium quinoa
Database: MapMan bin assignment (PLAZA 5.0)
Identifier: 22.5.3.2.1
Parent bin: Vesicle trafficking > exocytic trafficking > secretory vesicle trafficking > ECHIDNA-YIP trafficking complex

Genes assigned to this bin (2):
- AUR62000429
- LOC110701202 (Golgi apparatus membrane protein-like protein ECHIDNA)
